Organism: Glycine max
Source: MapMan bin assignment (PLAZA 5.0)

NADH:cytochrome-b5 reductase (5):
LOC100809584, LOC100784114, LOC100816447, LOC100805390, LOC100812559

Cytochrome shuttle hemoprotein (13):
CB5-A2, Glyma.04G044300, LOC100305546, LOC100305929, LOC100306380, LOC100306652, LOC100500069, LOC100500537, LOC100500611, LOC100785360, LOC100788796, LOC100798640, LOC113001935

MapMan bin: Lipid metabolism > fatty acid biosynthesis > fatty acid desaturation > electron supply
Identifier: 5.1.7.1
Parent bin: Lipid metabolism > fatty acid biosynthesis > fatty acid desaturation
Child terms with annotated genes: Lipid metabolism > fatty acid biosynthesis > fatty acid desaturation > electron supply > NADH:cytochrome-b5 reductase (CBR1) (5); Lipid metabolism > fatty acid biosynthesis > fatty acid desaturation > electron supply > cytochrome electron shuttle hemoprotein (Cyt-b5) (13)
